Pyrimidine metabolism in Klebsiella quasipneumoniae
Subsystem of Klebsiella_quasipneumoniae_IF1SW_P3 (RamanLab/Metabolic-Modelling-of-the-ISS-Microbiome), a genome-scale metabolic model of Klebsiella quasipneumoniae. It holds 7 reactions.
The model file names no subsystems; reactions are grouped by the subsystem or pathway that their identifiers have in BiGG, VMH, KEGG or MetaCyc, so a group may be only a fragment of its pathway.

1. ATP:deoxycitidine 5'-phosphotransferase (rxn01220_c0), EC 2.7.1.145, 2.7.1.74
   Deoxycytidine + ATP => H+ + ADP + dCMP  (cytosol)

2. dCTP nucleotidohydrolase (rxn01222_c0), EC 3.6.1.9, 3.6.1.65, 3.6.1.12
   2 H+ + PPi + dCMP => dCTP + H2O  (cytosol)

3. CTP diphosphohydrolase (diphosphate-forming) (rxn00367_c0), EC 3.6.1.65, 3.6.1.8, 3.6.1.-
   PPi + 2 H+ + CMP => H2O + CTP  (cytosol)

4. UTP:ammonia ligase(ADP-forming) (rxn00410_c0), EC 6.3.4.2
   Phosphate + CTP + ADP + 2 H+ => NH3 + UTP + ATP  (cytosol)

5. ATP:dTMP phosphotransferase (rxn01513_c0), EC 2.7.4.12, 2.7.4.13, 2.7.4.9
   dTDP + ADP => dTMP + H+ + ATP  (cytosol)

6. 5,10-methylenetetrahydrofolate,NADPH:dUMP C-methyltransferase (rxn04464_c0), EC 2.1.1.148
   H+ + dTMP + Tetrahydrofolate + FAD => 5-10-Methylenetetrahydrofolate + FADH2 + dUMP  (cytosol)

7. dCTP aminohydrolase (dUMP-forming) (rxn05059_c0), EC 3.5.4.30
   H+ + dUMP + NH3 + PPi => 2 H2O + dCTP  (cytosol)